A KEGG organism pathway
Organism: Bos taurus (cow) (Eukaryotes > Animals > Mammals > Artiodactyla)
Derived from the reference map by orthology, which does not show that the pathway is active here.

Interactions and regulation (reference wiring, genes placed by orthology)
* Key: -> activation, -| inhibition, => induced expression, =| repressed expression, --- binding, -+- dissociation, ..> indirect effect, -/- lost interaction, ... state change.
* ELF4/ELF1/ELF2 => CASP7
* PRDX4/PRDX2 -| XIAP
* XIAP -| CASP7; TRAF4
* CASP7 -| BTF3/BTF3L4; LMNB2/LMNB1; EIF5; PARP1
* TRAF4 -> MAP3K5
* MAP3K5 -> MAPK9/MAPK10/MAPK8 (indirect effect)
* MAPK9/MAPK10/MAPK8 -> JUN (phosphorylation)
* JUN => DUSP10
* DUSP10 -| MAPK9/MAPK10/MAPK8
* EIF2AK3 -> ATF4
* ATF4 -| XIAP (repression)
* HTRA2 -| XIAP
* CASP8 -> CASP7
* EGFR -> KRAS
* KRAS -> BRAF
* BRAF -> MAPK1/MAPK3
* the complex of STK3 + SAV1 + LATS2/LATS1 -| XIAP (repression)
* ATM -> TP63
* ATR -> TP63
* TRAF6/782032 [TRAF6] -> the complex of TAB2 + MAP3K7
* MAP3K7 -> MAP2K7 (phosphorylation)
* MAP2K7 -> MAPK9/MAPK10/MAPK8 (phosphorylation)

Genes
* BTF3 (281031): nascent polypeptide-associated complex subunit beta [K01527]
* BTF3L4 (539753): nascent polypeptide-associated complex subunit beta [K01527]
* APAF1 (537782): apoptotic protease-activating factor 1 [K02084]
* BOK (504851): Bcl-2-related ovarian killer protein [K02561]
* TRAF6 (539124): TNF receptor-associated factor 6 [K03175; EC 2.3.2.27]
* 782032: LOW QUALITY PROTEIN: TNF receptor-associated factor 6-like [K03175; EC 2.3.2.27]
* EIF5 (504752): translation initiation factor 5 [K03262]
* PRDX4 (281999): peroxiredoxin-4 precursor [K03386; EC 1.11.1.24]
* PRDX2 (286793): peroxiredoxin-2 [K03386; EC 1.11.1.24]
* EGFR (407217): epidermal growth factor receptor [K04361; EC 2.7.10.1]
* BRAF (536051): serine/threonine-protein kinase B-raf isoform X9 [K04365; EC 2.7.11.1]
* MAPK1 (327672): mitogen-activated protein kinase 1 [K04371; EC 2.7.11.24]
* MAPK3 (531391): mitogen-activated protein kinase 3 [K04371; EC 2.7.11.24]
* ATF4 (509107): cyclic AMP-dependent transcription factor ATF-4 [K04374]
* CASP7 (526279): caspase-7 [K04397; EC 3.4.22.60]
* CASP8 (507481): caspase-8 [K04398; EC 3.4.22.61]
* TAB2 (540203): TGF-beta-activated kinase 1 and MAP3K7-binding protein 2 [K04404]
* STK3 (533815): serine/threonine-protein kinase 3 [K04412]
* MAP3K5 (537380): mitogen-activated protein kinase kinase kinase 5 [K04426; EC 2.7.11.25]
* MAP3K7 (529146): mitogen-activated protein kinase kinase kinase 7 [K04427; EC 2.7.11.25]
* MAP2K7 (787278): dual specificity mitogen-activated protein kinase kinase 7 isoform X1 [K04431; EC 2.7.12.2]
* MAPK9 (534125): mitogen-activated protein kinase 9 [K04440; EC 2.7.11.24]
* MAPK10 (537631): mitogen-activated protein kinase 10 isoform 2 [K04440; EC 2.7.11.24]
* MAPK8 (539941): mitogen-activated protein kinase 8 [K04440; EC 2.7.11.24]
* JUN (280831): transcription factor Jun [K04448]
* XIAP (281647): E3 ubiquitin-protein ligase XIAP [K04725; EC 2.3.2.27]
* AIFM1 (535714): apoptosis-inducing factor 1, mitochondrial [K04727; EC 1.-.-.-]
* ATM (526824): serine-protein kinase ATM [K04728; EC 2.7.11.1]
* TSPO (281033): translocator protein [K05770]
* MFN2 (534574): mitofusin-2 [K06030; EC 3.6.5.-]
* ATR (504869): serine/threonine-protein kinase ATR isoform X1 [K06640; EC 2.7.11.1]
* LMNB2 (516326): lamin-B2 [K07611]
* LMNB1 (540643): lamin-B1 [K07611]
* KRAS (541140): GTPase KRas [K07827]
* RHOT1 (511257): mitochondrial Rho GTPase 1 [K07870; EC 3.6.5.-]
* HTRA2 (523039): serine protease HTRA2, mitochondrial precursor [K08669; EC 3.4.21.108]
* 100847304: cytochrome c [K08738]
* 100847700: cytochrome c [K08738]
* 112447733: cytochrome c [K08738]
* CYCS (510767): cytochrome c [K08738]
* CYCT (781996): cytochrome c 2 [K08738]
* LATS2 (508208): serine/threonine-protein kinase LATS2 isoform X1 [K08791; EC 2.7.11.1]
* LATS1 (535935): serine/threonine-protein kinase LATS1 [K08791; EC 2.7.11.1]
* EIF2AK3 (535820): eukaryotic translation initiation factor 2-alpha kinase 3 precursor [K08860; EC 2.7.11.1]
* ELF4 (504514): ETS-related transcription factor Elf-4 [K09428]
* ELF1 (505251): ETS-related transcription factor Elf-1 [K09428]
* ELF2 (613439): ETS-related transcription factor Elf-2 [K09428]
* TRAF4 (781568): TNF receptor-associated factor 4 [K09848]
* TP63 (615335): tumor protein 63 [K10149]
* BIRC6 (534211): baculoviral IAP repeat-containing protein 6 [K10586; EC 2.3.2.23]
* SAV1 (516557): scaffold protein salvador [K16686]
* DNM1L (540892): dynamin-1-like protein [K17065; EC 3.6.5.5]
* DUSP10 (541175): dual specificity protein phosphatase 10 [K20216; EC 3.1.3.16, 3.1.3.48]
* PARP1 (286764): poly [ADP-ribose] polymerase 1 [K24070; EC 2.4.2.30]

Name of this pathway: Apoptosis - fly - Bos taurus (cow)
KEGG pathway bta04214
Class: Cellular Processes > Cell growth and death

Apoptosis, or programmed cell death, is a critical factor in homeostasis in all multicellular organisms, playing a crucial role in removing excess unwanted cells without stimulation of an immune response. Caspases are the central components of the apoptotic response. In Drosophila, Dark promotes activation of the initiator caspase Dronc. Drosophila inhibitor of apoptosis protein 1 (DIAP1) inhibits Dronc and the effector caspases Drice and Dcp-1. RHG family proteins such as Rpr, Hid, Grim, Sickle, and Jafrac-2 promote cell death, in part by disrupting DIAP1's ability to inhibit caspase activity. Proapoptotic proteins such as caspases and RHG proteins are regulated through multiple pathways. The Drosophila steroid hormone ecdysone mediates cell death by controling the up-regulation of a number of proapoptotic genes. Cytotoxic stress such as DNA damage can activate P53, which in turn induces the expression of RHG genes. Eiger can initiate cell death through an IAP-sensitive cell death pathway via JNK signaling. Hid, a member of the RHG family, is negatively regulated by the epidermal growth factor (EGF) receptor-dependent survival signaling and positively regulated by the tumor suppressors Hippo, Salvador, and Warts.
